# Streptomycin biosynthesis - Leptospira gorisiae
KEGG pathway lgor00521
Organism: Leptospira gorisiae (Prokaryotes > Bacteria > Spirochaetota > Leptospira)
Genes are placed on KEGG's reference pathway by orthology. The organism may not use every step.
Only part of this genome's gene assignments is listed here.
Class: Metabolism > Biosynthesis of other secondary metabolites

Reactions
- D-Glucose => D-Glucose 6-phosphate. ATP + D-Glucose <=> ADP + D-Glucose 6-phosphate (R00299, EC 2.7.1.2). Catalysed by glucokinase: AB3N59_14010.
